Organism: Lonicera japonica
Source: MapMan bin assignment (PLAZA 5.0)

Methylthioadenosine nucleosidase (2):
Lj5A185T60, Lj9A389T64

Methylthioribose kinase (2):
Lj9A323T50 Lj9C323T5

Methylthioribose-1-phosphate isomerase (1):
Lj4C914T8

Trifunctional methylthioribulose-1-phosphate dehydratase/enolase/phosphatase (2):
Lj8C110T8, Lj8C155G9

Acireductone dioxygenase (4):
Lju124A5T22, Lj6A645T38, Lj6A645T39, Lj3A728T53

MapMan bin: Amino acid metabolism > biosynthesis > aspartate family > aspartate-derived amino acids > methionine > salvage pathway
Identifier: 4.1.2.2.6.4
Parent bin: Amino acid metabolism > biosynthesis > aspartate family > aspartate-derived amino acids > methionine
Child terms with annotated genes: Amino acid metabolism > biosynthesis > aspartate family > aspartate-derived amino acids > methionine > salvage pathway > methylthioadenosine nucleosidase (MTN) (2); Amino acid metabolism > biosynthesis > aspartate family > aspartate-derived amino acids > methionine > salvage pathway > methylthioribose kinase (MTK) (2); Amino acid metabolism > biosynthesis > aspartate family > aspartate-derived amino acids > methionine > salvage pathway > methylthioribose-1-phosphate isomerase (MTI) (1); Amino acid metabolism > biosynthesis > aspartate family > aspartate-derived amino acids > methionine > salvage pathway > trifunctional methylthioribulose-1-phosphate dehydratase/enolase/phosphatase (DEP) (2); Amino acid metabolism > biosynthesis > aspartate family > aspartate-derived amino acids > methionine > salvage pathway > acireductone dioxygenase (ARD) (4)
